Organism: Pseudobdellovibrio exovorus JSS. Proteins placed by automatic annotation (unreviewed entries).

Member: D-alanine--D-alanine ligase (EC 6.3.2.4). Genes: ddl (A11Q_2096, M4VA78)
  2 D-alanine + ATP = D-alanyl-D-alanine + ADP + phosphate + H(+) [RHEA:11224]
Member: UDP-N-acetylmuramate dehydrogenase (EC 1.3.1.98). Genes: murB (A11Q_2011, M4V9Z8)
  UDP-N-acetyl-alpha-D-muramate + NADP(+) = UDP-N-acetyl-3-O-(1-carboxyvinyl)-alpha-D-glucosamine + NADPH + H(+) [RHEA:12248]
Member: glutamate racemase (EC 5.1.1.3). Genes: murI (A11Q_1131, M4V7H5)
  L-glutamate = D-glutamate [RHEA:12813]
Member: UDP-N-acetylmuramoyl-L-alanine--D-glutamate ligase (EC 6.3.2.9). Genes: murD (A11Q_2016, M4VA00)
  UDP-N-acetyl-alpha-D-muramoyl-L-alanine + D-glutamate + ATP = UDP-N-acetyl-alpha-D-muramoyl-L-alanyl-D-glutamate + ADP + phosphate + H(+) [RHEA:16429]
Member: UDP-N-acetylglucosamine 1-carboxyvinyltransferase (EC 2.5.1.7). Genes: murA (A11Q_85, M4V790)
  phosphoenolpyruvate + UDP-N-acetyl-alpha-D-glucosamine = UDP-N-acetyl-3-O-(1-carboxyvinyl)-alpha-D-glucosamine + phosphate [RHEA:18681]
Member: UDP-N-acetylmuramate--L-alanine ligase (EC 6.3.2.8). Genes: murC (A11Q_2012, M4VAH2)
  UDP-N-acetyl-alpha-D-muramate + L-alanine + ATP = UDP-N-acetyl-alpha-D-muramoyl-L-alanine + ADP + phosphate + H(+) [RHEA:23372]
Member: UDP-N-acetylmuramoyl-L-alanyl-D-glutamate--2,6-diaminopimelate ligase (EC 6.3.2.13). Genes: murE (A11Q_2021, M4VA05)
  UDP-N-acetyl-alpha-D-muramoyl-L-alanyl-D-glutamate + meso-2,6-diaminopimelate + ATP = UDP-N-acetyl-alpha-D-muramoyl-L-alanyl-gamma-D-glutamyl-meso-2,6-diaminopimelate + ADP + phosphate + H(+) [RHEA:23676]
Member: peptidoglycan glycosyltransferase (EC 2.4.99.28). Genes: A11Q_157 (M4V4W2), A11Q_585 (M4V8M1), rodA (A11Q_979, M4V9R9)
  [GlcNAc-(1->4)-Mur2Ac(oyl-L-Ala-gamma-D-Glu-L-Lys-D-Ala-D-Ala)](n)-di-trans,octa-cis-undecaprenyl diphosphate + beta-D-GlcNAc-(1->4)-Mur2Ac(oyl-L-Ala-gamma-D-Glu-L-Lys-D-Ala-D-Ala)-di-trans,octa-cis-undecaprenyl diphosphate = [GlcNAc-(1->4)-Mur2Ac(oyl-L-Ala-gamma-D-Glu-L-Lys-D-Ala-D-Ala)](n+1)-di-trans,octa-cis-undecaprenyl diphosphate + di-trans,octa-cis-undecaprenyl diphosphate + H(+) [RHEA:23708]
Member: UDP-N-acetylmuramoyl-tripeptide--D-alanyl-D-alanine ligase (EC 6.3.2.10). Genes: murF (A11Q_2020, M4VDX0)
  D-alanyl-D-alanine + UDP-N-acetyl-alpha-D-muramoyl-L-alanyl-gamma-D-glutamyl-meso-2,6-diaminopimelate + ATP = UDP-N-acetyl-alpha-D-muramoyl-L-alanyl-gamma-D-glutamyl-meso-2,6-diaminopimeloyl-D-alanyl-D-alanine + ADP + phosphate + H(+) [RHEA:28374]
Member: phospho-N-acetylmuramoyl-pentapeptide-transferase (EC 2.7.8.13). Genes: mraY (A11Q_2017, M4VAH6)
  UDP-N-acetyl-alpha-D-muramoyl-L-alanyl-gamma-D-glutamyl-meso-2,6-diaminopimeloyl-D-alanyl-D-alanine + di-trans,octa-cis-undecaprenyl phosphate = di-trans,octa-cis-undecaprenyl diphospho-N-acetyl-alpha-D-muramoyl-L-alanyl-D-glutamyl-meso-2,6-diaminopimeloyl-D-alanyl-D-alanine + UMP [RHEA:28386]
Member: undecaprenyldiphospho-muramoylpentapeptide beta-N-acetylglucosaminyltransferase (EC 2.4.1.227). Genes: murG (A11Q_2014, M4VCL9)
  di-trans,octa-cis-undecaprenyl diphospho-N-acetyl-alpha-D-muramoyl-L-alanyl-D-glutamyl-meso-2,6-diaminopimeloyl-D-alanyl-D-alanine + UDP-N-acetyl-alpha-D-glucosamine = di-trans,octa-cis-undecaprenyl diphospho-[N-acetyl-alpha-D-glucosaminyl-(1->4)]-N-acetyl-alpha-D-muramoyl-L-alanyl-D-glutamyl-meso-2,6-diaminopimeloyl-D-alanyl-D-alanine + UDP + H(+) [RHEA:31227]
Other members. Genes: A11Q_65 (M4V770), A11Q_842 (M4V9E3), murJ (A11Q_899, M4V9J5), A11Q_1574 (M4VBC7)

Pathway: peptidoglycan biosynthesis (cell wall biogenesis) in Pseudobdellovibrio exovorus JSS.
